RNA biosynthesis > transcriptional regulation > transcription factor (PHD)
Allium sativum, MapMan bin assignment (PLAZA 5.0)

Identifier: 15.5.29
Parent bin: RNA biosynthesis > transcriptional regulation

Genes assigned to this bin (6):
- Asa1G04656
- Asa2G00094
- Asa2G00749
- Asa2G02866
- Asa3G00140
- Asa8G01667
